Ether lipid metabolism - Aquihabitans sp. G128
KEGG pathway aqz00565
Organism: Aquihabitans sp. G128 (Prokaryotes > Bacteria > Actinomycetota > Aquihabitans)
Genes are placed on KEGG's reference pathway by orthology. The organism may not use every step.
Class: Metabolism > Lipid metabolism

Reactions
  O-1-Alk-1-enyl-2-acyl-sn-glycero-3-phosphoethanolamine => 1-Alkenyl-2-acylglycerol. O-1-Alk-1-enyl-2-acyl-sn-glycero-3-phosphoethanolamine + H2O <=> 1-Alkenyl-2-acylglycerol + Ethanolamine phosphate (R07381, EC 3.1.4.3). Catalysed by phospholipase C: KSP35_04125.
  Acylglycerone phosphate => O-Alkylglycerone phosphate. Acylglycerone phosphate + Long-chain alcohol <=> O-Alkylglycerone phosphate + Long-chain acid anion (R04311, EC 2.5.1.26). Catalysed by alkyldihydroxyacetonephosphate synthase: KSP35_05910.
